Pathway: Biosynthesis of various siderophores - Brevibacillus brevis
KEGG pathway bbe00975
Organism: Brevibacillus brevis (Prokaryotes > Bacteria > Bacilli > Brevibacillus)
Derived from the reference map by orthology, which does not show that the pathway is active here.
Class: Metabolism > Biosynthesis of other secondary metabolites

Petrobactin biosynthesis, spermidine => petrobactin (module M01060, complete in this genome):
1. 3-Dehydroshikimate => 3,4-Dihydroxybenzoate. 3-Dehydroshikimate <=> 3,4-Dihydroxybenzoate + H2O (R01627, EC 4.2.1.118). Catalysed by 3-dehydroshikimate dehydratase: BBR47_20500.
2. 3,4-Dihydroxybenzoate => (3,4-Dihydroxybenzoyl)adenylate. ATP + 3,4-Dihydroxybenzoate <=> Diphosphate + (3,4-Dihydroxybenzoyl)adenylate (R12576, EC 6.2.1.62). Catalysed by 3,4-dihydroxybenzoate---[aryl-carrier protein] ligase: BBR47_20470.
3. (3,4-Dihydroxybenzoyl)adenylate => 3,4-Dihydroxybenzoyl-[aryl-carrier protein]. (3,4-Dihydroxybenzoyl)adenylate + Aryl-carrier protein <=> AMP + 3,4-Dihydroxybenzoyl-[aryl-carrier protein] (R12577, EC 6.2.1.62). Catalysed by 3,4-dihydroxybenzoate---[aryl-carrier protein] ligase: BBR47_20470.
4. New starting compound: Spermidine + Citrate => N-Citryl-spermidine. Spermidine + Citrate + ATP <=> N-Citryl-spermidine + AMP + Diphosphate (R12596, EC 6.3.2.-). Catalysed by spermidine-citrate ligase: rhbC (BBR47_20450).
5. N-Citryl-spermidine => N8,N'8-Citryl-bis(spermidine). N-Citryl-spermidine + Spermidine + ATP <=> N8,N'8-Citryl-bis(spermidine) + AMP + Diphosphate (R12598, EC 6.3.2.-). Catalysed by 3,4-dihydroxybenzoyl-citryl-spermidine/N-citryl-spermidine--spermidine ligase: rhbF (BBR47_20460).
6. N8,N'8-Citryl-bis(spermidine) => N1-(3,4-Dihydroxybenzoyl)-N8,N'8-citryl-bis(spermidine). N8,N'8-Citryl-bis(spermidine) + 3,4-Dihydroxybenzoyl-[aryl-carrier protein] <=> N1-(3,4-Dihydroxybenzoyl)-N8,N'8-citryl-bis(spermidine) + Aryl-carrier protein (R12600). Catalysed by petrobactin synthase: BBR47_20490.
7. From the product of step 4: N-Citryl-spermidine + 3,4-Dihydroxybenzoyl-[aryl-carrier protein] => N1-(3,4-Dihydroxybenzoyl)-N8-citryl spermidine. N-Citryl-spermidine + 3,4-Dihydroxybenzoyl-[aryl-carrier protein] <=> N1-(3,4-Dihydroxybenzoyl)-N8-citryl spermidine + Aryl-carrier protein (R12597). Catalysed by petrobactin synthase: BBR47_20490.
8. N1-(3,4-Dihydroxybenzoyl)-N8-citryl spermidine => N1-(3,4-Dihydroxybenzoyl)-N8,N'8-citryl-bis(spermidine). N1-(3,4-Dihydroxybenzoyl)-N8-citryl spermidine + Spermidine + ATP <=> N1-(3,4-Dihydroxybenzoyl)-N8,N'8-citryl-bis(spermidine) + AMP + Diphosphate (R12599, EC 6.3.2.-). Catalysed by 3,4-dihydroxybenzoyl-citryl-spermidine/N-citryl-spermidine--spermidine ligase: rhbF.
9. N1-(3,4-Dihydroxybenzoyl)-N8,N'8-citryl-bis(spermidine) => Petrobactin. N1-(3,4-Dihydroxybenzoyl)-N8,N'8-citryl-bis(spermidine) + 3,4-Dihydroxybenzoyl-[aryl-carrier protein] <=> Petrobactin + Aryl-carrier protein (R12601). Catalysed by petrobactin synthase: BBR47_20490.

Further reactions:
L-Serine => O-Phospho-L-serine. ATP + L-Serine <=> ADP + O-Phospho-L-serine (R12344, EC 2.7.1.225). Catalysed by L-serine kinase (ATP) / ParB family transcriptional regulator, heme-responsive regulator: BBR47_31880.
O-Phospho-L-serine => N-[(2S)-2-Amino-2-carboxyethyl]-L-glutamate. O-Phospho-L-serine + L-Glutamate <=> N-[(2S)-2-Amino-2-carboxyethyl]-L-glutamate + Orthophosphate (R11705, EC 2.5.1.140). Catalysed by N-(2-amino-2-carboxyethyl)-L-glutamate synthase: BBR47_31900.

Other genes on the map:
BBR47_20480: conserved hypothetical protein [K24111]

Modules complete in this genome:
Petrobactin biosynthesis, spermidine => petrobactin (M01060)
